A KEGG organism pathway
Organism: Ovis canadensis (bighorn sheep) (Eukaryotes > Animals > Mammals > Artiodactyla)
Projected from a reference pathway through KEGG orthologs, so not all of it need apply to this organism.
Only part of this genome's gene assignments is listed here.

Genes:
NEU1 (138425747): sialidase-1 [K01186; EC 3.2.1.18]
MAN2C1 (138423517): alpha-mannosidase [K01191; EC 3.2.1.24]
MANBA (138442360): beta-mannosidase [K01192; EC 3.2.1.25]
GBA1 (138433442): glucosylceramidase [K01201; EC 3.2.1.45]
FUCA1 (138434375): alpha-L-fucosidase [K01206; EC 3.2.1.51]
FUCA2 (138444913): alpha-L-fucosidase [K01206; EC 3.2.1.51]
ENGASE (138415354): mannosyl-glycoprotein endo-beta-N-acetylglucosaminidase [K01227; EC 3.2.1.96]
GLB1 (138424444): beta-galactosidase [K12309; EC 3.2.1.23]
MAN2B1 (138440882): lysosomal alpha-mannosidase [K12311; EC 3.2.1.24]
NEU3 (138420040): sialidase-2/3/4 [K12357; EC 3.2.1.18]
NEU2 (138437652): sialidase-2/3/4 [K12357; EC 3.2.1.18]
NEU4 (138445581): sialidase-2/3/4 [K12357; EC 3.2.1.18]
HEXD (138414430): hexosaminidase [K14459; EC 3.2.1.52]
GBA2 (138433474): non-lysosomal glucosylceramidase [K17108; EC 3.2.1.45]

The pathway described above: Other glycan degradation - Ovis canadensis (bighorn sheep)
KEGG pathway ocan00511
Class: Metabolism > Glycan biosynthesis and metabolism
